EMBL GEMs Chloracidobacterium thermophilum B: Lipids
Organism: Chloracidobacterium thermophilum B
6 reactions and 4 genes.
The model file names no subsystems; reactions are grouped by the subsystem or pathway that their identifiers have in BiGG, VMH, KEGG or MetaCyc, so a group may be only a fragment of its pathway.

reaction | equation | compartment | EC | gene rule | PMID
ACACT5r_1: Acetyl CoA C acyltransferase  decanoyl CoA | Acetyl-CoA + Decanoyl CoA <=> 3-Oxododecanoyl-CoA + CoA | cytosol | 2.3.1.16 | WP_014099963.1 | -
ACACT6r_1: Acetyl CoA C acyltransferase  dodecanoyl CoA | Acetyl-CoA + Dodecanoyl CoA n C120CoA <=> 3-Oxotetradecanoyl-CoA + CoA | cytosol | - | WP_014099963.1 | -
ACOAD20: Acyl CoA dehydrogenase  2 methylbutnoyl CoA | O2 + 2 2-Methylbutanoyl-CoA => 2 H2O + 2 Trans-2-Methylbut-2-enoyl-CoA | cytosol | 1.3.99.2 | WP_014099965.1 or WP_014100432.1 | -
ACOAD4_1: Acyl CoA dehydrogenase  decanoyl CoA | NAD+ + Decanoyl CoA <=> Trans-Dec-2-enoyl-CoA + H+ + NADH | cytosol | 1.1.1, 1.3.99.3 | WP_014100432.1 | -
ACOAD5_1: Acyl CoA dehydrogenase  dodecanoyl CoA | NAD+ + Dodecanoyl CoA n C120CoA <=> H+ + NADH + Trans Dodec 2 enoyl CoA | cytosol | - | WP_014100432.1 | -
HACOADr: 3 hydroxyacyl CoA dehydrogenase | NAD+ + 3-Hydroxy-2-methylpropanoate => H+ + NADH + S Methylmalonate semialdehyde | cytosol | - | WP_041569136.1 | -